# Sulfur relay system - Skermanella mucosa
KEGG pathway smuc04122
Organism: Skermanella mucosa (Prokaryotes > Bacteria > Alphaproteobacteria > Skermanella)
Derived from the reference map by orthology, which does not show that the pathway is active here.
Class: Genetic Information Processing > Folding, sorting and degradation

Interactions and regulation (reference wiring, genes placed by orthology):
  Key: -> activation, -| inhibition, => induced expression, =| repressed expression, --- binding, -+- dissociation, ..> indirect effect, -/- lost interaction, ... state change.
  JL100_014965 [iscS]/JL100_021250 [iscS] -> sseA
  JL100_014965 [iscS]/JL100_021250 [iscS] -> JL100_017585 [tusA]/JL100_024160 [tusA]
  moaD --- moeB
  moaD -> JL100_021125 [MOCS2B]
  JL100_014965 [iscS]/JL100_021250 [iscS] -> moeB

Genes:
  JL100_014965: cysteine desulfurase [K04487; EC 2.8.1.7]
  JL100_021250: cysteine desulfurase [K04487; EC 2.8.1.7]
  sseA (JL100_012015): 3-mercaptopyruvate sulfurtransferase [K01011; EC 2.8.1.1, 2.8.1.2]
  JL100_017585: sulfurtransferase TusA family protein [K04085; EC 2.8.1.-]
  JL100_024160: sulfurtransferase TusA family protein [K04085; EC 2.8.1.-]
  mnmA (JL100_010530): tRNA 2-thiouridine(34) synthase MnmA [K00566; EC 2.8.1.13]
  JL100_021125: molybdenum cofactor biosynthesis protein MoaE [K03635; EC 2.8.1.12]
  moaA (JL100_007765): GTP 3',8-cyclase MoaA [K03639; EC 4.1.99.22]
  moaD (JL100_021120): molybdopterin converting factor subunit 1 [K03636]
  moeB (JL100_029805): molybdopterin-synthase adenylyltransferase MoeB [K21029; EC 2.7.7.80]
  moaC (JL100_012345): cyclic pyranopterin monophosphate synthase MoaC [K03637; EC 4.6.1.17]
  mog (JL100_015505): molybdopterin adenylyltransferase [K03831; EC 2.7.7.75]
  moaB (JL100_008700): molybdenum cofactor biosynthesis protein B [K03638; EC 2.7.7.75]
  thiS (JL100_002675): sulfur carrier protein ThiS [K03154]
